Limonene and pinene degradation - Streptomyces graminofaciens
KEGG pathway sgrf00903
Organism: Streptomyces graminofaciens (Prokaryotes > Bacteria > Actinomycetota > Streptomyces)
Projected from a reference pathway through KEGG orthologs, so not all of it need apply to this organism.
Class: Metabolism > Metabolism of terpenoids and polyketides

Reactions:
- (3S,6R)-6-Isopropenyl-3-methyl-2-oxo-oxepanone => (5R)-6-Hydroxy-5-isopropenyl-2-methylhexanoate. (3S,6R)-6-Isopropenyl-3-methyl-2-oxo-oxepanone + H2O <=> (5R)-6-Hydroxy-5-isopropenyl-2-methylhexanoate (R06391, EC 3.1.1.83). Catalysed by epsilon-lactone hydrolase: SGFS_010390.
- (4R,7R)-4-Isopropenyl-7-methyl-2-oxo-oxepanone => (3R)-6-Hydroxy-3-isopropenyl-heptanoate. (4R,7R)-4-Isopropenyl-7-methyl-2-oxo-oxepanone + H2O <=> (3R)-6-Hydroxy-3-isopropenyl-heptanoate (R06390, EC 3.1.1.83). Catalysed by epsilon-lactone hydrolase: SGFS_010390.
- Perillyl aldehyde => Perillic acid. Perillyl aldehyde + H2O + NAD+ <=> Perillic acid + NADH + H+ (R06366, EC 1.2.1.3). Catalysed by aldehyde dehydrogenase (NAD+): SGFS_090350, SGFS_098940, SGFS_003300, SGFS_103640, SGFS_046870, SGFS_068470, SGFS_081220.
- (3S,6S)-6-Isopropenyl-3-methyl-2-oxo-oxepanone => (5S)-6-Hydroxy-5-isopropenyl-2-methylhexanoate. (3S,6S)-6-Isopropenyl-3-methyl-2-oxo-oxepanone + H2O <=> (5S)-6-Hydroxy-5-isopropenyl-2-methylhexanoate (R06393, EC 3.1.1.83). Catalysed by epsilon-lactone hydrolase: SGFS_010390.
- (4S,7R)-4-Isopropenyl-7-methyl-2-oxo-oxepanone => (3S)-6-Hydroxy-3-isopropenyl-heptanoate. (4S,7R)-4-Isopropenyl-7-methyl-2-oxo-oxepanone + H2O <=> (3S)-6-Hydroxy-3-isopropenyl-heptanoate (R06392, EC 3.1.1.83). Catalysed by epsilon-lactone hydrolase: SGFS_010390.
- (R)-Limonene => Limonene-1,2-epoxide. (R)-Limonene + NADH + Oxygen + H+ <=> Limonene-1,2-epoxide + NAD+ + H2O (R06398, EC 1.14.13.107). Catalysed by limonene 1,2-monooxygenase: SGFS_035490, SGFS_079850.
- (S)-Limonene => (4S)-Limonene-1,2-epoxide. (S)-Limonene + NADH + H+ + Oxygen <=> (4S)-Limonene-1,2-epoxide + NAD+ + H2O (R09385, EC 1.14.13.107). Catalysed by limonene 1,2-monooxygenase: SGFS_035490, SGFS_079850.
- (S)-Limonene => (4S)-Limonene-1,2-epoxide. (S)-Limonene + NADPH + Oxygen + H+ <=> (4S)-Limonene-1,2-epoxide + NADP+ + H2O (R09389, EC 1.14.13.107). Catalysed by limonene 1,2-monooxygenase: SGFS_035490, SGFS_079850.
- (R)-Limonene => Limonene-1,2-epoxide. (R)-Limonene + NADPH + Oxygen + H+ <=> Limonene-1,2-epoxide + NADP+ + H2O (R09393, EC 1.14.13.107). Catalysed by limonene 1,2-monooxygenase: SGFS_035490, SGFS_079850.
